Organism: Planococcus massiliensis. Proteins placed by automatic annotation (unreviewed entries).

Sub-pathway: 7,8-dihydroneopterin triphosphate from GTP
Step 1 of 1: GTP cyclohydrolase I (EC 3.5.4.16). Genes: folE (BN1080_01526, A0A098ELC6)
  GTP + H2O = 7,8-dihydroneopterin 3'-triphosphate + formate + H(+) [RHEA:17473]

Pathway: 7,8-dihydroneopterin triphosphate biosynthesis (cofactor biosynthesis) in Planococcus massiliensis.
